Glutathione biosynthesis in Vreelandella nigrificans

Class: Sulfur metabolism. Proteins placed by automatic annotation (unreviewed entries).

Sub-pathway: glutathione from L-cysteine and L-glutamate
Step 1 of 2: glutamate--cysteine ligase (EC 6.3.2.2). Genes: gshA (CPA45_18390, A0A2A4HIG1)
  L-cysteine + L-glutamate + ATP = gamma-L-glutamyl-L-cysteine + ADP + phosphate + H(+) [RHEA:13285]
Step 2 of 2: glutathione synthase (EC 6.3.2.3). Genes: gshB (CPA45_06810, A0A2A4HQ46)
  gamma-L-glutamyl-L-cysteine + glycine + ATP = glutathione + ADP + phosphate + H(+) [RHEA:13557]
